Organism: Microvirga mediterraneensis. Proteins placed by automatic annotation (unreviewed entries).

Sub-pathway: GMP from XMP (L-Gln route)
Step 1 of 1: GMP synthase (glutamine-hydrolyzing) (EC 6.3.5.2). Genes: guaA (H0S73_13775, A0A838BNT1)
  XMP + L-glutamine + ATP + H2O = GMP + L-glutamate + AMP + diphosphate + 2 H(+) [RHEA:11680]

Pathway: GMP biosynthesis (purine metabolism) in Microvirga mediterraneensis.
